Organism: Aspergillus fumigatus A1163. Proteins placed by automatic annotation (unreviewed entries).

Other members. Genes: AFUB_016700 (B0XPB0), AFUB_030820 (B0XUG6), AFUB_039990 (B0XY82)

Pathway: L-arabinan degradation (glycan metabolism) in Aspergillus fumigatus A1163.
